A KEGG organism pathway
Organism: Paenibacillus urinalis (Prokaryotes > Bacteria > Bacilli > Paenibacillus)
The steps and any description are KEGG's general ones. This genome's genes are matched to them by orthology.

## Reactions
* D-Fructose 6-phosphate <=> D-Mannose 6-phosphate. D-Mannose 6-phosphate <=> D-Fructose 6-phosphate (R00772, EC 5.3.1.8). Catalysed by mannose-6-phosphate isomerase: PUW25_07395.
* D-Fructose => D-Fructose 6-phosphate. ATP + D-Fructose <=> ADP + D-Fructose 6-phosphate (R00760, EC 2.7.1.4). Catalysed by fructokinase: PUW25_07670.
* D-Fructose 6-phosphate => D-Fructose 1,6-bisphosphate. ATP + D-Fructose 6-phosphate <=> ADP + D-Fructose 1,6-bisphosphate (R00756, EC 2.7.1.11). Catalysed by 6-phosphofructokinase 1: pfkA (PUW25_08740).
* D-Fructose 1,6-bisphosphate => D-Fructose 6-phosphate. D-Fructose 1,6-bisphosphate + H2O <=> D-Fructose 6-phosphate + Orthophosphate (R00762, EC 3.1.3.11). Catalysed by fructose-1,6-bisphosphatase II: glpX (PUW25_15485).
* D-Fructose 1,6-bisphosphate <=> D-Glyceraldehyde 3-phosphate. D-Fructose 1,6-bisphosphate <=> Glycerone phosphate + D-Glyceraldehyde 3-phosphate (R01068, EC 4.1.2.13). Catalysed by fructose-bisphosphate aldolase, class II: fba (PUW25_00585).
* D-Glyceraldehyde 3-phosphate <=> Glycerone phosphate (R01015, EC 5.3.1.1). Catalysed by triosephosphate isomerase (TIM): tpiA (PUW25_00850).
* D-Fructose 1-phosphate <=> Glycerone phosphate + D-Glyceraldehyde (R02568, EC 4.1.2.13). Catalysed by fructose-bisphosphate aldolase, class II: fba.
* D-Fructose 1-phosphate => D-Fructose 1,6-bisphosphate. ATP + D-Fructose 1-phosphate <=> ADP + D-Fructose 1,6-bisphosphate (R13203, EC 2.7.1.56). Catalysed by 1-phosphofructokinase: pfkB (PUW25_10455).
* D-Fructose => D-Fructose 1-phosphate. Protein N(pi)-phospho-L-histidine + D-Fructose <=> Protein histidine + D-Fructose 1-phosphate (R03232, EC 2.7.1.202). Catalysed by fructose PTS system EIIBC or EIIC component: PUW25_10460.
* Fructan => D-Fructose. Fructan(n+1) + H2O <=> D-Fructose + Fructan(n) (R00879, EC 3.2.1.80). Catalysed by fructan beta-fructosidase: PUW25_19495.
* L-Rhamnose <=> L-Rhamnulose (R02437, EC 5.3.1.14). Catalysed by L-rhamnose isomerase / sugar isomerase: rhaI (PUW25_10580).
* L-Rhamnulose => L-Rhamnulose 1-phosphate. ATP + L-Rhamnulose <=> ADP + L-Rhamnulose 1-phosphate (R03014, EC 2.7.1.5). Catalysed by rhamnulokinase: PUW25_10585.
* D-Sorbitol <=> D-Fructose. D-Sorbitol + NAD+ <=> D-Fructose + NADH + H+ (R00875, EC 1.1.1.14). Catalysed by L-iditol 2-dehydrogenase: PUW25_06375.
* alpha-D-Glucose <=> D-Fructose (R00878, EC 5.3.1.5). Catalysed by xylose isomerase: xylA (PUW25_21540).
* L-Fucono-1,5-lactone => L-Fuconate. L-Fucono-1,5-lactone + H2O <=> L-Fuconate (R10689, EC 3.1.1.120). Catalysed by L-fucono-1,5-lactonase: PUW25_14570.
* D-Mannitol 1-phosphate <=> D-Fructose 6-phosphate. D-Mannitol 1-phosphate + NAD+ <=> D-Fructose 6-phosphate + NADH + H+ (R00758, EC 1.1.1.17). Catalysed by mannitol-1-phosphate 5-dehydrogenase: PUW25_04725.
* Mannitol => D-Mannitol 1-phosphate. Protein N(pi)-phospho-L-histidine + Mannitol <=> Protein histidine + D-Mannitol 1-phosphate (R02704, EC 2.7.1.197). Catalysed by mannitol PTS system EIICBA or EIICB component: PUW25_04730.

This pathway is Fructose and mannose metabolism - Paenibacillus urinalis.
KEGG pathway pui00051
Class: Metabolism > Carbohydrate metabolism
